One subsystem of EMBL GEMs Legionella norrlandica LEGN, a genome-scale metabolic model of Legionella norrlandica LEGN: 54 reactions and 21 genes.
The model file names no subsystems; reactions are grouped by the subsystem or pathway that their identifiers have in BiGG, VMH, KEGG or MetaCyc, so a group may be only a fragment of its pathway.

reaction | equation | compartment | EC | gene rule | PMID
Acyl-CoA dehydrogenase (butanoyl-CoA) | Butanoyl-CoA + FAD <=> Crotonoyl-CoA + FADH2 | cytosol | 1.3.99.3 | WP_035887553.1 or WP_035889518.1 or WP_035889883.1 or WP_035890376.1 | -
3-hydroxyacyl-CoA dehydratase (3-hydroxybutanoyl-CoA) | (S)-3-Hydroxybutanoyl-CoA <=> Crotonoyl-CoA + H2O | cytosol | 4.2.1.55 | WP_035889517.1 or WP_035891571.1 | -
Acyl-CoA dehydrogenase (hexanoyl-CoA) | FAD + Hexanoyl-CoA (n-C6:0CoA) <=> FADH2 + Trans-Hex-2-enoyl-CoA | cytosol | 1.3.99.3 | WP_035887553.1 or WP_035889518.1 or WP_035889883.1 or WP_035890376.1 | -
3-hydroxyacyl-CoA dehydratase (3-hydroxyhexanoyl-CoA) | (S)-3-Hydroxyhexanoyl-CoA <=> H2O + Trans-Hex-2-enoyl-CoA | cytosol | 4.2.1.74 | WP_035889517.1 or WP_035891571.1 | -
Acyl-CoA dehydrogenase (octanoyl-CoA) | FAD + Octanoyl-CoA (n-C8:0CoA) <=> FADH2 + Trans-Oct-2-enoyl-CoA | cytosol | 1.3.99.3 | WP_035887553.1 or WP_035889518.1 or WP_035889883.1 or WP_035890376.1 | -
3-hydroxyacyl-CoA dehydratase (3-hydroxyoctanoyl-CoA) | (S)-3-Hydroxyoctanoyl-CoA <=> H2O + Trans-Oct-2-enoyl-CoA | cytosol | 4.2.1.74 | WP_035889517.1 or WP_035891571.1 | -
Acyl-CoA dehydrogenase (dodecanoyl-CoA) | Dodecanoyl-CoA (n-C12:0CoA) + FAD => Trans-Dodec-2-enoyl-CoA + FADH2 | cytosol | 1.3.99.3 | WP_035887553.1 or WP_035889518.1 or WP_035889883.1 or WP_035890376.1 | -
3-hydroxyacyl-CoA dehydratase (3-hydroxydodecanoyl-CoA) | (S)-3-Hydroxydodecanoyl-CoA <=> Trans-Dodec-2-enoyl-CoA + H2O | cytosol | 4.2.1.74 | WP_035889517.1 or WP_035891571.1 | -
Acyl-CoA dehydrogenase (tetradecanoyl-CoA) | FAD + Tetradecanoyl-CoA (n-C14:0CoA) <=> FADH2 + Trans-Tetradec-2-enoyl-CoA | cytosol | 1.3.99.3 | WP_035887553.1 or WP_035889518.1 or WP_035889883.1 or WP_035890376.1 | -
3-cis-2-trans-enoyl-CoA isomerase | Tetradecenoyl-CoA (n-C14:1CoA) <=> Trans-Tetradec-2-enoyl-CoA | cytosol | 5.3.3.8 | WP_035889517.1 or WP_035891571.1 | -
3-hydroxyacyl-CoA dehydratase (3-hydroxytetradecanoyl-CoA) | (S)-3-Hydroxytetradecanoyl-CoA <=> H2O + Trans-Tetradec-2-enoyl-CoA | cytosol | 4.2.1.74 | WP_035889517.1 or WP_035891571.1 | -
Acyl-CoA dehydrogenase (octadecanoyl-CoA) | FAD + Stearoyl-CoA (n-C18:0CoA) <=> FADH2 + Trans-Octadec-2-enoyl-CoA | cytosol | - | WP_035887553.1 or WP_035889518.1 or WP_035889883.1 or WP_035890376.1 | -
3-cis-2-trans-enoyl-CoA isomerase | Octadecenoyl-CoA (n-C18:1CoA) <=> Trans-Octadec-2-enoyl-CoA | cytosol | 5.3.3.8 | WP_035889517.1 or WP_035891571.1 | -
3-hydroxyacyl-CoA dehydratase (3-hydroxyoctadecanoyl-CoA) | (S)-3-Hydroxyoctadecanoyl-CoA <=> H2O + Trans-Octadec-2-enoyl-CoA | cytosol | 4.2.1.134 | WP_035889517.1 or WP_035891571.1 | -
3-cis-2-trans-enoyl-CoA isomerase | Hexadecenoyl-CoA (n-C16:1CoA) <=> Trans-Hexadec-2-enoyl-CoA | cytosol | 5.3.3.8 | WP_035889517.1 or WP_035891571.1 | -
Acyl-CoA dehydrogenase (hexadecanoyl-CoA) | FAD + Palmitoyl-CoA (n-C16:0CoA) <=> FADH2 + Trans-Hexadec-2-enoyl-CoA | cytosol | 1.3.99.3 | WP_035887553.1 or WP_035889518.1 or WP_035889883.1 or WP_035890376.1 | -
3-hydroxyacyl-CoA dehydratase (3-hydroxyhexadecanoyl-CoA) | (S)-3-Hydroxyhexadecanoyl-CoA <=> H2O + Trans-Hexadec-2-enoyl-CoA | cytosol | 4.2.1.74 | WP_035889517.1 or WP_035891571.1 | -
Acetyl-CoA C-acetyltransferase | 2 Acetyl-CoA <=> Acetoacetyl-CoA + CoA | cytosol | 2.3.1.9 | WP_035888753.1 or WP_035891570.1 | -
3-hydroxyacyl-CoA dehydrogenase (acetoacetyl-CoA) | Acetoacetyl-CoA + H+ + NADH <=> (S)-3-Hydroxybutanoyl-CoA + NAD+ | cytosol | 1.1.1.35 | WP_035891086.1 or WP_035891571.1 | -
3-hydroxyacyl-CoA dehydrogenase (acetoacetyl-CoA) | (S)-3-Hydroxybutanoyl-CoA + NAD+ => Acetoacetyl-CoA + H+ + NADH | cytosol | 1.1.1.35 | WP_035887073.1 or WP_035891571.1 | -
3-ketoacyl-CoA thiolase | Acetoacetyl-CoA + CoA => 2 Acetyl-CoA | cytosol | 2.3.1.9 | WP_035891570.1 | -
Acetyl-CoA C-acyltransferase (butanoyl-CoA) (r) | Acetyl-CoA + Butanoyl-CoA <=> 3-Oxohexanoyl-CoA + CoA | cytosol | 2.3.1.9 | WP_035888753.1 or WP_035891570.1 | -
3-hydroxyacyl-CoA dehydrogenase (3-oxohexanoyl-CoA) | 3-Oxohexanoyl-CoA + H+ + NADH <=> (S)-3-Hydroxyhexanoyl-CoA + NAD+ | cytosol | 1.1.1.35 | WP_035888755.1 or WP_035891086.1 or WP_035891571.1 | -
3-hydroxyacyl-CoA dehydrogenase (3-oxohexanoyl-CoA) | (S)-3-Hydroxyhexanoyl-CoA + NAD+ => 3-Oxohexanoyl-CoA + H+ + NADH | cytosol | 1.1.1.35 | WP_035887073.1 or WP_035891571.1 | -
Acetyl-CoA C-acyltransferase (hexanoyl-CoA) (r) | Acetyl-CoA + Hexanoyl-CoA (n-C6:0CoA) <=> 3-Oxooctanoyl-CoA + CoA | cytosol | 2.3.1.9 | WP_035888753.1 or WP_035891570.1 | -
3-hydroxyacyl-CoA dehydrogenase (3-oxooctanoyl-CoA) | 3-Oxooctanoyl-CoA + H+ + NADH <=> (S)-3-Hydroxyoctanoyl-CoA + NAD+ | cytosol | 1.1.1.35 | WP_035888755.1 or WP_035891086.1 or WP_035891571.1 | -
3-hydroxyacyl-CoA dehydrogenase (3-oxooctanoyl-CoA) | (S)-3-Hydroxyoctanoyl-CoA + NAD+ => 3-Oxooctanoyl-CoA + H+ + NADH | cytosol | 1.1.1.35 | WP_035887073.1 or WP_035891571.1 | -
Acetyl-CoA C-acyltransferase (octanoyl-CoA) (r) | Acetyl-CoA + Octanoyl-CoA (n-C8:0CoA) <=> 3-Oxodecanoyl-CoA + CoA | cytosol | 2.3.1.9 | WP_035888753.1 or WP_035891570.1 | -
3-hydroxyacyl-CoA dehydrogenase (3-oxodecanoyl-CoA) | 3-Oxodecanoyl-CoA + H+ + NADH <=> (S)-3-Hydroxydecanoyl-CoA + NAD+ | cytosol | 1.1.1.35 | WP_035888755.1 or WP_035891086.1 or WP_035891571.1 | -
3-hydroxyacyl-CoA dehydratase (3-hydroxydecanoyl-CoA) | (S)-3-Hydroxydecanoyl-CoA <=> Trans-Dec-2-enoyl-CoA + H2O | cytosol | 4.2.1.74 | WP_035889517.1 or WP_035891571.1 | -
Acyl-CoA dehydrogenase (decanoyl-CoA) | Decanoyl-CoA (n-C10:0CoA) + FAD <=> Trans-Dec-2-enoyl-CoA + FADH2 | cytosol | 1.3.99.3 | WP_035887553.1 or WP_035889518.1 or WP_035889883.1 or WP_035890376.1 | -
3-hydroxyacyl-CoA dehydrogenase (3-oxodecanoyl-CoA) | (S)-3-Hydroxydecanoyl-CoA + NAD+ => 3-Oxodecanoyl-CoA + H+ + NADH | cytosol | 1.1.1.35 | WP_035887073.1 or WP_035891571.1 | -
Acetyl-CoA C-acyltransferase (dodecanoyl-CoA) (r) | Acetyl-CoA + Dodecanoyl-CoA (n-C12:0CoA) <=> 3-Oxotetradecanoyl-CoA + CoA | cytosol | 2.3.1.9 | WP_035888753.1 or WP_035891570.1 | -
3-hydroxyacyl-CoA dehydrogenase (3-oxotetradecanoyl-CoA) | 3-Oxotetradecanoyl-CoA + H+ + NADH <=> (S)-3-Hydroxytetradecanoyl-CoA + NAD+ | cytosol | 1.1.1.35 | WP_035888755.1 or WP_035891086.1 or WP_035891571.1 | -
3-hydroxyacyl-CoA dehydrogenase (3-oxotetradecanoyl-CoA) | (S)-3-Hydroxytetradecanoyl-CoA + NAD+ => 3-Oxotetradecanoyl-CoA + H+ + NADH | cytosol | 1.1.1.35 | WP_035887073.1 or WP_035891571.1 | -
Acetyl-CoA C-acyltransferase (tetradecanoyl-CoA) (r) | Acetyl-CoA + Tetradecanoyl-CoA (n-C14:0CoA) <=> 3-Oxohexadecanoyl-CoA + CoA | cytosol | 2.3.1.9 | WP_035888753.1 or WP_035891570.1 | -
3-hydroxyacyl-CoA dehydrogenase (3-oxohexadecanoyl-CoA) | 3-Oxohexadecanoyl-CoA + H+ + NADH <=> (S)-3-Hydroxyhexadecanoyl-CoA + NAD+ | cytosol | 1.1.1.35 | WP_035888755.1 or WP_035891086.1 or WP_035891571.1 | -
3-hydroxyacyl-CoA dehydrogenase (3-oxohexadecanoyl-CoA) | (S)-3-Hydroxyhexadecanoyl-CoA + NAD+ => 3-Oxohexadecanoyl-CoA + H+ + NADH | cytosol | 1.1.1.35 | WP_035887073.1 or WP_035891571.1 | -
Acetyl-CoA acyltransferase (hexadecanoyl-CoA), (r) | 3-Oxooctadecanoyl-CoA + CoA <=> Acetyl-CoA + Palmitoyl-CoA (n-C16:0CoA) | cytosol | - | WP_035891570.1 | -
Acetyl-CoA carboxylase | Acetyl-CoA + ATP + Bicarbonate => ADP + H+ + Malonyl-CoA + Phosphate | cytosol | 6.4.1.2 | - | -
Malonyl-CoA-ACP transacylase | Acyl carrier protein + Malonyl-CoA <=> CoA + Malonyl-[acyl-carrier protein] | cytosol | 2.3.1.86 | WP_035887712.1 or (WP_018576556.1 and WP_035887712.1) | -
Fatty acid biosynthesis (n-C12:0) | Acetoacetyl-ACP + 14 H+ + 4 Malonyl-[acyl-carrier protein] + 10 NADPH => 4 Acyl carrier protein + 4 CO2 + Dodecanoyl-ACP (n-C12:0ACP) + 5 H2O + 10 NADP+ | cytosol | - | WP_035887715.1 and WP_035888479.1 and WP_035890302.1 and WP_035891407.1 | -
Acetyl-CoA ACP transacylase | Acyl carrier protein + Acetyl-CoA <=> Acetyl-ACP + CoA | cytosol | 2.3.1.86 | WP_035887282.1 or WP_035887711.1 or WP_035890302.1 or (WP_018576556.1 and WP_035887711.1) or (WP_035887282.1 and WP_035890524.1) | -
Beta-ketoacyl-ACP synthase | Acetyl-ACP + H+ + Malonyl-[acyl-carrier protein] => Acyl carrier protein + Acetoacetyl-ACP + CO2 | cytosol | 2.3.1.86 | WP_035887282.1 or WP_035890302.1 or (WP_035887282.1 and WP_035890302.1) | -
Fatty acid biosynthesis (n-C14:0) | Acetoacetyl-ACP + 17 H+ + 5 Malonyl-[acyl-carrier protein] + 12 NADPH => 5 Acyl carrier protein + 5 CO2 + 6 H2O + Myristoyl-ACP (n-C14:0ACP) + 12 NADP+ | cytosol | - | WP_035887715.1 and WP_035888479.1 and WP_035890302.1 and WP_035891407.1 | -
Fatty acid biosynthesis (n-C16:0) | Acetoacetyl-ACP + 20 H+ + 6 Malonyl-[acyl-carrier protein] + 14 NADPH => 6 Acyl carrier protein + 6 CO2 + 7 H2O + 14 NADP+ + Palmitoyl-ACP (n-C16:0ACP) | cytosol | - | WP_035887715.1 and WP_035888479.1 and WP_035890302.1 and WP_035891407.1 | -
3-hydroxy-myristoyl-ACP synthesis | Dodecanoyl-ACP (n-C12:0ACP) + 2 H+ + Malonyl-[acyl-carrier protein] + NADPH => (R)-3-Hydroxytetradecanoyl-[acyl-carrier protein] + Acyl carrier protein + CO2 + NADP+ | cytosol | - | (WP_035887715.1 and WP_035890302.1) or (WP_035887282.1 and WP_035890302.1 and WP_035890914.1) | -
Beta-ketoacyl-ACP synthase (2) | Acetyl-CoA + H+ + Malonyl-[acyl-carrier protein] => Acetoacetyl-ACP + CO2 + CoA | cytosol | 2.3.1.180 | WP_035887282.1 or WP_035887711.1 or WP_035890302.1 or (WP_035887282.1 and WP_035890302.1) | -
Malonyl-ACP decarboxylase | H+ + Malonyl-[acyl-carrier protein] => Acetyl-ACP + CO2 | cytosol | 4.1.1.87 | WP_035887282.1 or WP_035890302.1 | -
Acetyl-CoA C-acyltransferase (decanoyl-CoA) (r) | 3-Oxododecanoyl-CoA + CoA => Acetyl-CoA + Decanoyl-CoA (n-C10:0CoA) | cytosol | 2.3.1.9 | WP_035888753.1 or WP_035891570.1 | -
3-hydroxyacyl-CoA dehydrogenase (3-oxododecanoyl-CoA) | 3-Oxododecanoyl-CoA + H+ + NADH <=> (S)-3-Hydroxydodecanoyl-CoA + NAD+ | cytosol | 1.1.1.35 | WP_035888755.1 or WP_035891086.1 or WP_035891571.1 | -
3-hydroxyacyl-CoA dehydrogenase (3-oxododecanoyl-CoA) | (S)-3-Hydroxydodecanoyl-CoA + NAD+ => 3-Oxododecanoyl-CoA + H+ + NADH | cytosol | 1.1.1.35 | WP_035887073.1 or WP_035891571.1 | -
3-hydroxyacyl-CoA dehydrogenase (3-oxooctadecanoyl-CoA), peroxisomal | 3-Oxooctadecanoyl-CoA + H+ + NADH <=> (S)-3-Hydroxyoctadecanoyl-CoA + NAD+ | cytosol | 1.1.1.35 | WP_035891086.1 or WP_035891571.1 | -
3-hydroxyacyl-CoA dehydrogenase (3-oxooctadecanoyl-CoA) | (S)-3-Hydroxyoctadecanoyl-CoA + NAD+ => 3-Oxooctadecanoyl-CoA + H+ + NADH | cytosol | 1.1.1.35 | WP_035891571.1 | -

Genes: WP_035888753.1, WP_035891570.1, WP_035887553.1, WP_035889518.1, WP_035889883.1, WP_035890376.1, WP_035887282.1, WP_035887711.1, WP_035890302.1, WP_018576556.1, WP_035890524.1, WP_035887715.1, WP_035888479.1, WP_035891407.1, WP_035889517.1, WP_035891571.1, WP_035891086.1, WP_035887073.1, WP_035888755.1, WP_035890914.1, WP_035887712.1

Subsystem: Membrane Lipid Metabolism